Regulon: Sme2.5_00540.1_g00005.1 targets (part 1 of 2)
Species: Solanum melongena
Database: PlantRegMap
Method: promoter scan with the factor's binding motif, no further support

Genes with the motif in their promoter (1816):
Sme2.5_00001.1_g00030.1, Sme2.5_00002.1_g00023.1, Sme2.5_00002.1_g00028.1, Sme2.5_00003.1_g00018.1, Sme2.5_00003.1_g00022.1, Sme2.5_00003.1_g00033.1, Sme2.5_00003.1_g00048.1, Sme2.5_00003.1_g00049.1, Sme2.5_00003.1_g00051.1, Sme2.5_00003.1_g00058.1, Sme2.5_00004.1_g00010.1, Sme2.5_00004.1_g00028.1, Sme2.5_00005.1_g00009.1, Sme2.5_00005.1_g00019.1, Sme2.5_00006.1_g00004.1, Sme2.5_00006.1_g00014.1, Sme2.5_00006.1_g00037.1, Sme2.5_00006.1_g00047.1, Sme2.5_00008.1_g00023.1, Sme2.5_00008.1_g00024.1, Sme2.5_00008.1_g00029.1, Sme2.5_00010.1_g00030.1, Sme2.5_00010.1_g00031.1, Sme2.5_00011.1_g00017.1, Sme2.5_00011.1_g00026.1,
Sme2.5_00013.1_g00033.1, Sme2.5_00013.1_g00035.1, Sme2.5_00015.1_g00011.1, Sme2.5_00015.1_g00022.1, Sme2.5_00016.1_g00021.1, Sme2.5_00016.1_g00022.1, Sme2.5_00017.1_g00027.1, Sme2.5_00018.1_g00004.1, Sme2.5_00018.1_g00033.1, Sme2.5_00019.1_g00004.1, Sme2.5_00020.1_g00004.1, Sme2.5_00021.1_g00004.1, Sme2.5_00022.1_g00012.1, Sme2.5_00022.1_g00022.1, Sme2.5_00026.1_g00004.1, Sme2.5_00029.1_g00016.1, Sme2.5_00030.1_g00015.1, Sme2.5_00031.1_g00012.1, Sme2.5_00033.1_g00010.1, Sme2.5_00037.1_g00006.1, Sme2.5_00038.1_g00003.1, Sme2.5_00038.1_g00005.1, Sme2.5_00044.1_g00032.1, Sme2.5_00046.1_g00006.1, Sme2.5_00046.1_g00007.1,
Sme2.5_00046.1_g00010.1, Sme2.5_00047.1_g00004.1, Sme2.5_00049.1_g00023.1, Sme2.5_00050.1_g00007.1, Sme2.5_00054.1_g00005.1, Sme2.5_00054.1_g00023.1, Sme2.5_00058.1_g00016.1, Sme2.5_00058.1_g00017.1, Sme2.5_00058.1_g00022.1, Sme2.5_00058.1_g00025.1, Sme2.5_00059.1_g00016.1, Sme2.5_00060.1_g00024.1, Sme2.5_00061.1_g00017.1, Sme2.5_00062.1_g00015.1, Sme2.5_00065.1_g00024.1, Sme2.5_00065.1_g00027.1, Sme2.5_00068.1_g00003.1, Sme2.5_00068.1_g00004.1, Sme2.5_00068.1_g00014.1, Sme2.5_00068.1_g00016.1, Sme2.5_00068.1_g00018.1, Sme2.5_00077.1_g00025.1, Sme2.5_00081.1_g00012.1, Sme2.5_00083.1_g00002.1, Sme2.5_00085.1_g00002.1,
Sme2.5_00088.1_g00001.1, Sme2.5_00088.1_g00012.1, Sme2.5_00089.1_g00026.1, Sme2.5_00090.1_g00002.1, Sme2.5_00090.1_g00011.1, Sme2.5_00095.1_g00016.1, Sme2.5_00095.1_g00017.1, Sme2.5_00096.1_g00002.1, Sme2.5_00099.1_g00008.1, Sme2.5_00100.1_g00016.1, Sme2.5_00100.1_g00017.1, Sme2.5_00100.1_g00018.1, Sme2.5_00103.1_g00026.1, Sme2.5_00104.1_g00001.1, Sme2.5_00104.1_g00007.1, Sme2.5_00104.1_g00011.1, Sme2.5_00105.1_g00022.1, Sme2.5_00108.1_g00015.1, Sme2.5_00108.1_g00016.1, Sme2.5_00110.1_g00004.1, Sme2.5_00110.1_g00009.1, Sme2.5_00111.1_g00003.1, Sme2.5_00112.1_g00002.1, Sme2.5_00112.1_g00021.1, Sme2.5_00114.1_g00002.1,
Sme2.5_00114.1_g00023.1, Sme2.5_00120.1_g00003.1, Sme2.5_00124.1_g00001.1, Sme2.5_00124.1_g00017.1, Sme2.5_00125.1_g00003.1, Sme2.5_00125.1_g00007.1, Sme2.5_00135.1_g00010.1, Sme2.5_00137.1_g00008.1, Sme2.5_00139.1_g00013.1, Sme2.5_00140.1_g00018.1, Sme2.5_00140.1_g00019.1, Sme2.5_00141.1_g00007.1, Sme2.5_00145.1_g00011.1, Sme2.5_00146.1_g00001.1, Sme2.5_00146.1_g00005.1, Sme2.5_00146.1_g00010.1, Sme2.5_00154.1_g00015.1, Sme2.5_00157.1_g00001.1, Sme2.5_00157.1_g00002.1, Sme2.5_00157.1_g00016.1, Sme2.5_00159.1_g00007.1, Sme2.5_00162.1_g00001.1, Sme2.5_00162.1_g00008.1, Sme2.5_00168.1_g00009.1, Sme2.5_00169.1_g00002.1,
Sme2.5_00171.1_g00006.1, Sme2.5_00171.1_g00010.1, Sme2.5_00173.1_g00011.1, Sme2.5_00176.1_g00016.1, Sme2.5_00177.1_g00002.1, Sme2.5_00179.1_g00009.1, Sme2.5_00179.1_g00024.1, Sme2.5_00179.1_g00026.1, Sme2.5_00181.1_g00014.1, Sme2.5_00182.1_g00016.1, Sme2.5_00182.1_g00029.1, Sme2.5_00183.1_g00007.1, Sme2.5_00183.1_g00015.1, Sme2.5_00183.1_g00016.1, Sme2.5_00187.1_g00001.1, Sme2.5_00188.1_g00001.1, Sme2.5_00188.1_g00009.1, Sme2.5_00188.1_g00010.1, Sme2.5_00188.1_g00026.1, Sme2.5_00190.1_g00003.1, Sme2.5_00190.1_g00004.1, Sme2.5_00191.1_g00002.1, Sme2.5_00192.1_g00015.1, Sme2.5_00194.1_g00001.1, Sme2.5_00195.1_g00007.1,
Sme2.5_00197.1_g00009.1, Sme2.5_00208.1_g00015.1, Sme2.5_00213.1_g00001.1, Sme2.5_00213.1_g00002.1, Sme2.5_00215.1_g00001.1, Sme2.5_00216.1_g00013.1, Sme2.5_00224.1_g00004.1, Sme2.5_00224.1_g00012.1, Sme2.5_00228.1_g00001.1, Sme2.5_00228.1_g00002.1, Sme2.5_00232.1_g00009.1, Sme2.5_00236.1_g00003.1, Sme2.5_00236.1_g00015.1, Sme2.5_00237.1_g00007.1, Sme2.5_00239.1_g00005.1, Sme2.5_00239.1_g00008.1, Sme2.5_00248.1_g00021.1, Sme2.5_00251.1_g00008.1, Sme2.5_00255.1_g00015.1, Sme2.5_00259.1_g00013.1, Sme2.5_00260.1_g00010.1, Sme2.5_00264.1_g00010.1, Sme2.5_00264.1_g00011.1, Sme2.5_00266.1_g00007.1, Sme2.5_00268.1_g00007.1,
Sme2.5_00269.1_g00012.1, Sme2.5_00272.1_g00009.1, Sme2.5_00277.1_g00005.1, Sme2.5_00280.1_g00008.1, Sme2.5_00281.1_g00004.1, Sme2.5_00282.1_g00009.1, Sme2.5_00284.1_g00003.1, Sme2.5_00284.1_g00007.1, Sme2.5_00284.1_g00010.1, Sme2.5_00285.1_g00004.1, Sme2.5_00286.1_g00015.1, Sme2.5_00286.1_g00024.1, Sme2.5_00287.1_g00009.1, Sme2.5_00292.1_g00007.1, Sme2.5_00294.1_g00012.1, Sme2.5_00296.1_g00002.1, Sme2.5_00296.1_g00003.1, Sme2.5_00296.1_g00004.1, Sme2.5_00296.1_g00008.1, Sme2.5_00296.1_g00009.1, Sme2.5_00297.1_g00001.1, Sme2.5_00297.1_g00007.1, Sme2.5_00299.1_g00004.1, Sme2.5_00299.1_g00005.1, Sme2.5_00299.1_g00016.1,
Sme2.5_00310.1_g00004.1, Sme2.5_00315.1_g00018.1, Sme2.5_00321.1_g00019.1, Sme2.5_00321.1_g00020.1, Sme2.5_00323.1_g00003.1, Sme2.5_00325.1_g00004.1, Sme2.5_00325.1_g00006.1, Sme2.5_00325.1_g00007.1, Sme2.5_00327.1_g00011.1, Sme2.5_00328.1_g00012.1, Sme2.5_00330.1_g00013.1, Sme2.5_00330.1_g00015.1, Sme2.5_00332.1_g00009.1, Sme2.5_00333.1_g00015.1, Sme2.5_00334.1_g00004.1, Sme2.5_00335.1_g00002.1, Sme2.5_00344.1_g00003.1, Sme2.5_00344.1_g00004.1, Sme2.5_00346.1_g00017.1, Sme2.5_00351.1_g00006.1, Sme2.5_00357.1_g00012.1, Sme2.5_00365.1_g00011.1, Sme2.5_00367.1_g00004.1, Sme2.5_00374.1_g00013.1, Sme2.5_00378.1_g00001.1,
Sme2.5_00381.1_g00008.1, Sme2.5_00383.1_g00007.1, Sme2.5_00383.1_g00020.1, Sme2.5_00386.1_g00006.1, Sme2.5_00388.1_g00015.1, Sme2.5_00388.1_g00016.1, Sme2.5_00388.1_g00017.1, Sme2.5_00398.1_g00014.1, Sme2.5_00402.1_g00001.1, Sme2.5_00405.1_g00010.1, Sme2.5_00410.1_g00004.1, Sme2.5_00411.1_g00001.1, Sme2.5_00412.1_g00007.1, Sme2.5_00414.1_g00006.1, Sme2.5_00416.1_g00004.1, Sme2.5_00420.1_g00012.1, Sme2.5_00420.1_g00021.1, Sme2.5_00423.1_g00017.1, Sme2.5_00423.1_g00018.1, Sme2.5_00429.1_g00007.1, Sme2.5_00429.1_g00010.1, Sme2.5_00429.1_g00023.1, Sme2.5_00430.1_g00012.1, Sme2.5_00432.1_g00008.1, Sme2.5_00433.1_g00015.1,
Sme2.5_00439.1_g00011.1, Sme2.5_00439.1_g00016.1, Sme2.5_00441.1_g00015.1, Sme2.5_00445.1_g00004.1, Sme2.5_00446.1_g00007.1, Sme2.5_00449.1_g00010.1, Sme2.5_00450.1_g00015.1, Sme2.5_00450.1_g00016.1, Sme2.5_00453.1_g00012.1, Sme2.5_00454.1_g00003.1, Sme2.5_00455.1_g00013.1, Sme2.5_00457.1_g00005.1, Sme2.5_00463.1_g00008.1, Sme2.5_00468.1_g00021.1, Sme2.5_00468.1_g00022.1, Sme2.5_00468.1_g00027.1, Sme2.5_00471.1_g00002.1, Sme2.5_00474.1_g00004.1, Sme2.5_00480.1_g00012.1, Sme2.5_00488.1_g00024.1, Sme2.5_00492.1_g00007.1, Sme2.5_00492.1_g00009.1, Sme2.5_00493.1_g00004.1, Sme2.5_00496.1_g00010.1, Sme2.5_00496.1_g00011.1,
Sme2.5_00497.1_g00005.1, Sme2.5_00499.1_g00022.1, Sme2.5_00502.1_g00001.1, Sme2.5_00502.1_g00007.1, Sme2.5_00502.1_g00010.1, Sme2.5_00503.1_g00014.1, Sme2.5_00504.1_g00001.1, Sme2.5_00504.1_g00002.1, Sme2.5_00505.1_g00001.1, Sme2.5_00506.1_g00001.1, Sme2.5_00514.1_g00003.1, Sme2.5_00531.1_g00007.1, Sme2.5_00534.1_g00012.1, Sme2.5_00540.1_g00002.1, Sme2.5_00541.1_g00009.1, Sme2.5_00544.1_g00009.1, Sme2.5_00550.1_g00013.1, Sme2.5_00557.1_g00006.1, Sme2.5_00559.1_g00015.1, Sme2.5_00562.1_g00008.1, Sme2.5_00563.1_g00020.1, Sme2.5_00564.1_g00007.1, Sme2.5_00565.1_g00005.1, Sme2.5_00566.1_g00004.1, Sme2.5_00569.1_g00006.1,
Sme2.5_00577.1_g00009.1, Sme2.5_00579.1_g00002.1, Sme2.5_00581.1_g00004.1, Sme2.5_00581.1_g00006.1, Sme2.5_00581.1_g00007.1, Sme2.5_00583.1_g00001.1, Sme2.5_00584.1_g00012.1, Sme2.5_00585.1_g00004.1, Sme2.5_00585.1_g00005.1, Sme2.5_00588.1_g00011.1, Sme2.5_00588.1_g00012.1, Sme2.5_00589.1_g00008.1, Sme2.5_00594.1_g00009.1, Sme2.5_00595.1_g00006.1, Sme2.5_00603.1_g00011.1, Sme2.5_00603.1_g00021.1, Sme2.5_00616.1_g00004.1, Sme2.5_00622.1_g00032.1, Sme2.5_00625.1_g00005.1, Sme2.5_00629.1_g00004.1, Sme2.5_00631.1_g00003.1, Sme2.5_00632.1_g00005.1, Sme2.5_00638.1_g00006.1, Sme2.5_00649.1_g00002.1, Sme2.5_00653.1_g00010.1,
Sme2.5_00653.1_g00019.1, Sme2.5_00654.1_g00016.1, Sme2.5_00654.1_g00018.1, Sme2.5_00657.1_g00008.1, Sme2.5_00660.1_g00012.1, Sme2.5_00662.1_g00003.1, Sme2.5_00662.1_g00009.1, Sme2.5_00666.1_g00008.1, Sme2.5_00667.1_g00015.1, Sme2.5_00674.1_g00002.1, Sme2.5_00676.1_g00011.1, Sme2.5_00678.1_g00017.1, Sme2.5_00681.1_g00016.1, Sme2.5_00683.1_g00009.1, Sme2.5_00685.1_g00006.1, Sme2.5_00686.1_g00003.1, Sme2.5_00687.1_g00020.1, Sme2.5_00700.1_g00011.1, Sme2.5_00714.1_g00013.1, Sme2.5_00716.1_g00007.1, Sme2.5_00721.1_g00002.1, Sme2.5_00728.1_g00011.1, Sme2.5_00730.1_g00010.1, Sme2.5_00731.1_g00003.1, Sme2.5_00737.1_g00004.1,
Sme2.5_00739.1_g00010.1, Sme2.5_00739.1_g00013.1, Sme2.5_00742.1_g00002.1, Sme2.5_00745.1_g00012.1, Sme2.5_00748.1_g00010.1, Sme2.5_00759.1_g00011.1, Sme2.5_00765.1_g00003.1, Sme2.5_00768.1_g00009.1, Sme2.5_00770.1_g00007.1, Sme2.5_00773.1_g00002.1, Sme2.5_00776.1_g00012.1, Sme2.5_00777.1_g00014.1, Sme2.5_00779.1_g00003.1, Sme2.5_00779.1_g00008.1, Sme2.5_00782.1_g00007.1, Sme2.5_00784.1_g00010.1, Sme2.5_00784.1_g00012.1, Sme2.5_00785.1_g00001.1, Sme2.5_00785.1_g00005.1, Sme2.5_00786.1_g00002.1, Sme2.5_00788.1_g00001.1, Sme2.5_00788.1_g00002.1, Sme2.5_00789.1_g00005.1, Sme2.5_00789.1_g00021.1, Sme2.5_00792.1_g00006.1,
Sme2.5_00801.1_g00005.1, Sme2.5_00803.1_g00020.1, Sme2.5_00804.1_g00013.1, Sme2.5_00805.1_g00004.1, Sme2.5_00810.1_g00019.1, Sme2.5_00810.1_g00028.1, Sme2.5_00810.1_g00029.1, Sme2.5_00813.1_g00006.1, Sme2.5_00814.1_g00005.1, Sme2.5_00814.1_g00006.1, Sme2.5_00831.1_g00015.1, Sme2.5_00834.1_g00006.1, Sme2.5_00834.1_g00010.1, Sme2.5_00835.1_g00005.1, Sme2.5_00835.1_g00007.1, Sme2.5_00837.1_g00007.1, Sme2.5_00842.1_g00001.1, Sme2.5_00842.1_g00002.1, Sme2.5_00842.1_g00015.1, Sme2.5_00846.1_g00008.1, Sme2.5_00851.1_g00001.1, Sme2.5_00862.1_g00011.1, Sme2.5_00868.1_g00003.1, Sme2.5_00870.1_g00012.1, Sme2.5_00877.1_g00003.1,
Sme2.5_00884.1_g00014.1, Sme2.5_00889.1_g00006.1, Sme2.5_00899.1_g00007.1, Sme2.5_00900.1_g00005.1, Sme2.5_00908.1_g00002.1, Sme2.5_00910.1_g00004.1, Sme2.5_00910.1_g00006.1, Sme2.5_00916.1_g00004.1, Sme2.5_00917.1_g00005.1, Sme2.5_00926.1_g00011.1, Sme2.5_00928.1_g00017.1, Sme2.5_00928.1_g00018.1, Sme2.5_00929.1_g00001.1, Sme2.5_00929.1_g00002.1, Sme2.5_00931.1_g00006.1, Sme2.5_00935.1_g00006.1, Sme2.5_00935.1_g00014.1, Sme2.5_00943.1_g00001.1, Sme2.5_00943.1_g00005.1, Sme2.5_00944.1_g00003.1, Sme2.5_00944.1_g00006.1, Sme2.5_00944.1_g00011.1, Sme2.5_00954.1_g00007.1, Sme2.5_00957.1_g00004.1, Sme2.5_00971.1_g00020.1,
Sme2.5_00972.1_g00001.1, Sme2.5_00977.1_g00011.1, Sme2.5_00984.1_g00008.1, Sme2.5_00984.1_g00009.1, Sme2.5_00984.1_g00010.1, Sme2.5_00986.1_g00006.1, Sme2.5_00987.1_g00002.1, Sme2.5_00990.1_g00002.1, Sme2.5_00991.1_g00005.1, Sme2.5_00992.1_g00026.1, Sme2.5_00999.1_g00013.1, Sme2.5_01007.1_g00010.1, Sme2.5_01009.1_g00008.1, Sme2.5_01011.1_g00004.1, Sme2.5_01018.1_g00004.1, Sme2.5_01022.1_g00002.1, Sme2.5_01023.1_g00003.1, Sme2.5_01023.1_g00006.1, Sme2.5_01023.1_g00007.1, Sme2.5_01024.1_g00005.1, Sme2.5_01027.1_g00008.1, Sme2.5_01040.1_g00009.1, Sme2.5_01040.1_g00010.1, Sme2.5_01050.1_g00003.1, Sme2.5_01053.1_g00002.1,
Sme2.5_01055.1_g00003.1, Sme2.5_01056.1_g00002.1, Sme2.5_01056.1_g00009.1, Sme2.5_01060.1_g00002.1, Sme2.5_01071.1_g00011.1, Sme2.5_01076.1_g00003.1, Sme2.5_01087.1_g00002.1, Sme2.5_01098.1_g00009.1, Sme2.5_01103.1_g00007.1, Sme2.5_01109.1_g00004.1, Sme2.5_01109.1_g00008.1, Sme2.5_01114.1_g00005.1, Sme2.5_01115.1_g00009.1, Sme2.5_01117.1_g00006.1, Sme2.5_01135.1_g00001.1, Sme2.5_01137.1_g00006.1, Sme2.5_01138.1_g00007.1, Sme2.5_01148.1_g00006.1, Sme2.5_01151.1_g00011.1, Sme2.5_01152.1_g00008.1, Sme2.5_01158.1_g00013.1, Sme2.5_01158.1_g00016.1, Sme2.5_01167.1_g00005.1, Sme2.5_01170.1_g00013.1, Sme2.5_01186.1_g00003.1,
Sme2.5_01192.1_g00005.1, Sme2.5_01196.1_g00010.1, Sme2.5_01208.1_g00006.1, Sme2.5_01216.1_g00017.1, Sme2.5_01216.1_g00018.1, Sme2.5_01230.1_g00005.1, Sme2.5_01230.1_g00006.1, Sme2.5_01232.1_g00007.1, Sme2.5_01232.1_g00025.1, Sme2.5_01233.1_g00002.1, Sme2.5_01234.1_g00006.1, Sme2.5_01236.1_g00010.1, Sme2.5_01236.1_g00011.1, Sme2.5_01242.1_g00014.1, Sme2.5_01253.1_g00011.1, Sme2.5_01254.1_g00004.1, Sme2.5_01274.1_g00005.1, Sme2.5_01283.1_g00004.1, Sme2.5_01284.1_g00008.1, Sme2.5_01289.1_g00003.1, Sme2.5_01290.1_g00013.1, Sme2.5_01292.1_g00007.1, Sme2.5_01301.1_g00002.1, Sme2.5_01302.1_g00008.1, Sme2.5_01323.1_g00004.1,
Sme2.5_01323.1_g00005.1, Sme2.5_01339.1_g00006.1, Sme2.5_01341.1_g00003.1, Sme2.5_01341.1_g00010.1, Sme2.5_01343.1_g00003.1, Sme2.5_01347.1_g00014.1, Sme2.5_01347.1_g00015.1, Sme2.5_01363.1_g00001.1, Sme2.5_01363.1_g00005.1, Sme2.5_01364.1_g00001.1, Sme2.5_01375.1_g00001.1, Sme2.5_01375.1_g00002.1, Sme2.5_01375.1_g00007.1, Sme2.5_01378.1_g00006.1, Sme2.5_01380.1_g00004.1, Sme2.5_01395.1_g00010.1, Sme2.5_01398.1_g00014.1, Sme2.5_01402.1_g00001.1, Sme2.5_01412.1_g00015.1, Sme2.5_01417.1_g00009.1, Sme2.5_01420.1_g00001.1, Sme2.5_01423.1_g00003.1, Sme2.5_01424.1_g00003.1, Sme2.5_01425.1_g00004.1, Sme2.5_01425.1_g00007.1,
Sme2.5_01428.1_g00005.1, Sme2.5_01433.1_g00010.1, Sme2.5_01435.1_g00003.1, Sme2.5_01435.1_g00004.1, Sme2.5_01442.1_g00001.1, Sme2.5_01443.1_g00006.1, Sme2.5_01446.1_g00002.1, Sme2.5_01453.1_g00003.1, Sme2.5_01453.1_g00006.1, Sme2.5_01469.1_g00005.1, Sme2.5_01475.1_g00002.1, Sme2.5_01477.1_g00001.1, Sme2.5_01483.1_g00005.1, Sme2.5_01489.1_g00002.1, Sme2.5_01490.1_g00008.1, Sme2.5_01494.1_g00005.1, Sme2.5_01494.1_g00006.1, Sme2.5_01494.1_g00008.1, Sme2.5_01504.1_g00003.1, Sme2.5_01512.1_g00007.1, Sme2.5_01513.1_g00005.1, Sme2.5_01523.1_g00010.1, Sme2.5_01524.1_g00004.1, Sme2.5_01524.1_g00005.1, Sme2.5_01525.1_g00006.1,
Sme2.5_01530.1_g00010.1, Sme2.5_01532.1_g00003.1, Sme2.5_01539.1_g00001.1, Sme2.5_01542.1_g00001.1, Sme2.5_01544.1_g00005.1, Sme2.5_01570.1_g00005.1, Sme2.5_01570.1_g00007.1, Sme2.5_01570.1_g00016.1, Sme2.5_01586.1_g00004.1, Sme2.5_01588.1_g00008.1, Sme2.5_01588.1_g00009.1, Sme2.5_01596.1_g00007.1, Sme2.5_01600.1_g00005.1, Sme2.5_01601.1_g00008.1, Sme2.5_01603.1_g00002.1, Sme2.5_01607.1_g00007.1, Sme2.5_01610.1_g00003.1, Sme2.5_01611.1_g00003.1, Sme2.5_01614.1_g00010.1, Sme2.5_01616.1_g00010.1, Sme2.5_01618.1_g00016.1, Sme2.5_01618.1_g00018.1, Sme2.5_01620.1_g00002.1, Sme2.5_01628.1_g00008.1, Sme2.5_01640.1_g00001.1,
Sme2.5_01641.1_g00002.1, Sme2.5_01642.1_g00004.1, Sme2.5_01643.1_g00006.1, Sme2.5_01657.1_g00003.1, Sme2.5_01666.1_g00001.1, Sme2.5_01674.1_g00003.1, Sme2.5_01674.1_g00006.1, Sme2.5_01675.1_g00001.1, Sme2.5_01675.1_g00002.1, Sme2.5_01675.1_g00003.1, Sme2.5_01688.1_g00002.1, Sme2.5_01689.1_g00006.1, Sme2.5_01690.1_g00003.1, Sme2.5_01694.1_g00003.1, Sme2.5_01702.1_g00004.1, Sme2.5_01705.1_g00002.1, Sme2.5_01707.1_g00005.1, Sme2.5_01712.1_g00007.1, Sme2.5_01715.1_g00003.1, Sme2.5_01715.1_g00004.1, Sme2.5_01720.1_g00003.1, Sme2.5_01723.1_g00007.1, Sme2.5_01729.1_g00003.1, Sme2.5_01745.1_g00006.1, Sme2.5_01753.1_g00002.1,
Sme2.5_01766.1_g00006.1, Sme2.5_01768.1_g00002.1, Sme2.5_01772.1_g00004.1, Sme2.5_01772.1_g00007.1, Sme2.5_01775.1_g00008.1, Sme2.5_01783.1_g00008.1, Sme2.5_01785.1_g00021.1, Sme2.5_01787.1_g00005.1, Sme2.5_01808.1_g00005.1, Sme2.5_01829.1_g00001.1, Sme2.5_01830.1_g00003.1, Sme2.5_01832.1_g00010.1, Sme2.5_01836.1_g00001.1, Sme2.5_01841.1_g00007.1, Sme2.5_01854.1_g00003.1, Sme2.5_01855.1_g00006.1, Sme2.5_01855.1_g00007.1, Sme2.5_01858.1_g00012.1, Sme2.5_01862.1_g00007.1, Sme2.5_01864.1_g00006.1, Sme2.5_01868.1_g00008.1, Sme2.5_01873.1_g00011.1, Sme2.5_01892.1_g00001.1, Sme2.5_01892.1_g00003.1, Sme2.5_01892.1_g00006.1,
Sme2.5_01892.1_g00008.1, Sme2.5_01894.1_g00010.1, Sme2.5_01901.1_g00005.1, Sme2.5_01902.1_g00007.1, Sme2.5_01907.1_g00008.1, Sme2.5_01916.1_g00003.1, Sme2.5_01916.1_g00004.1, Sme2.5_01916.1_g00010.1, Sme2.5_01917.1_g00001.1, Sme2.5_01919.1_g00001.1, Sme2.5_01925.1_g00003.1, Sme2.5_01937.1_g00011.1, Sme2.5_01937.1_g00012.1, Sme2.5_01950.1_g00008.1, Sme2.5_01950.1_g00009.1, Sme2.5_01951.1_g00004.1, Sme2.5_01956.1_g00006.1, Sme2.5_01957.1_g00004.1, Sme2.5_01962.1_g00001.1, Sme2.5_01982.1_g00002.1, Sme2.5_01984.1_g00004.1, Sme2.5_01986.1_g00003.1, Sme2.5_01988.1_g00001.1, Sme2.5_02001.1_g00009.1, Sme2.5_02003.1_g00007.1,
Sme2.5_02006.1_g00008.1, Sme2.5_02006.1_g00011.1, Sme2.5_02010.1_g00005.1, Sme2.5_02014.1_g00001.1, Sme2.5_02014.1_g00002.1, Sme2.5_02022.1_g00002.1, Sme2.5_02030.1_g00007.1, Sme2.5_02033.1_g00004.1, Sme2.5_02033.1_g00008.1, Sme2.5_02042.1_g00006.1, Sme2.5_02054.1_g00005.1, Sme2.5_02055.1_g00008.1, Sme2.5_02058.1_g00005.1, Sme2.5_02062.1_g00004.1, Sme2.5_02064.1_g00001.1, Sme2.5_02071.1_g00009.1, Sme2.5_02072.1_g00005.1, Sme2.5_02088.1_g00004.1, Sme2.5_02098.1_g00008.1, Sme2.5_02102.1_g00002.1, Sme2.5_02102.1_g00004.1, Sme2.5_02102.1_g00005.1, Sme2.5_02116.1_g00008.1, Sme2.5_02117.1_g00008.1, Sme2.5_02119.1_g00002.1,
Sme2.5_02119.1_g00003.1, Sme2.5_02123.1_g00012.1, Sme2.5_02128.1_g00001.1, Sme2.5_02132.1_g00009.1, Sme2.5_02136.1_g00006.1, Sme2.5_02140.1_g00001.1, Sme2.5_02141.1_g00004.1, Sme2.5_02148.1_g00002.1, Sme2.5_02148.1_g00003.1, Sme2.5_02148.1_g00004.1, Sme2.5_02150.1_g00006.1, Sme2.5_02150.1_g00007.1, Sme2.5_02156.1_g00003.1, Sme2.5_02156.1_g00005.1, Sme2.5_02161.1_g00007.1, Sme2.5_02165.1_g00005.1, Sme2.5_02171.1_g00010.1, Sme2.5_02172.1_g00009.1, Sme2.5_02176.1_g00009.1, Sme2.5_02178.1_g00007.1, Sme2.5_02185.1_g00008.1, Sme2.5_02186.1_g00003.1, Sme2.5_02191.1_g00003.1, Sme2.5_02192.1_g00002.1, Sme2.5_02192.1_g00011.1,
Sme2.5_02198.1_g00008.1, Sme2.5_02201.1_g00004.1, Sme2.5_02208.1_g00002.1, Sme2.5_02214.1_g00006.1, Sme2.5_02233.1_g00009.1, Sme2.5_02233.1_g00011.1, Sme2.5_02239.1_g00002.1, Sme2.5_02239.1_g00003.1, Sme2.5_02240.1_g00003.1, Sme2.5_02258.1_g00007.1, Sme2.5_02260.1_g00001.1, Sme2.5_02265.1_g00007.1, Sme2.5_02267.1_g00001.1, Sme2.5_02267.1_g00002.1, Sme2.5_02271.1_g00008.1, Sme2.5_02278.1_g00002.1, Sme2.5_02283.1_g00004.1, Sme2.5_02289.1_g00008.1, Sme2.5_02300.1_g00006.1, Sme2.5_02304.1_g00002.1, Sme2.5_02308.1_g00008.1, Sme2.5_02309.1_g00012.1, Sme2.5_02310.1_g00001.1, Sme2.5_02310.1_g00002.1, Sme2.5_02311.1_g00005.1,
Sme2.5_02315.1_g00005.1, Sme2.5_02318.1_g00005.1, Sme2.5_02318.1_g00006.1, Sme2.5_02319.1_g00007.1, Sme2.5_02319.1_g00008.1, Sme2.5_02330.1_g00002.1, Sme2.5_02330.1_g00005.1, Sme2.5_02333.1_g00001.1, Sme2.5_02333.1_g00002.1, Sme2.5_02334.1_g00007.1, Sme2.5_02346.1_g00002.1, Sme2.5_02346.1_g00003.1, Sme2.5_02352.1_g00006.1, Sme2.5_02358.1_g00008.1, Sme2.5_02363.1_g00002.1, Sme2.5_02368.1_g00005.1, Sme2.5_02377.1_g00009.1, Sme2.5_02377.1_g00010.1, Sme2.5_02379.1_g00006.1, Sme2.5_02381.1_g00010.1, Sme2.5_02387.1_g00004.1, Sme2.5_02389.1_g00007.1, Sme2.5_02391.1_g00002.1, Sme2.5_02391.1_g00003.1, Sme2.5_02393.1_g00004.1,
Sme2.5_02398.1_g00004.1, Sme2.5_02398.1_g00009.1, Sme2.5_02398.1_g00011.1, Sme2.5_02402.1_g00001.1, Sme2.5_02405.1_g00001.1, Sme2.5_02409.1_g00001.1, Sme2.5_02418.1_g00008.1, Sme2.5_02418.1_g00014.1, Sme2.5_02429.1_g00001.1, Sme2.5_02429.1_g00004.1, Sme2.5_02434.1_g00002.1, Sme2.5_02435.1_g00007.1, Sme2.5_02437.1_g00003.1, Sme2.5_02438.1_g00002.1, Sme2.5_02443.1_g00003.1, Sme2.5_02446.1_g00009.1, Sme2.5_02450.1_g00002.1, Sme2.5_02450.1_g00003.1, Sme2.5_02454.1_g00006.1, Sme2.5_02456.1_g00010.1, Sme2.5_02457.1_g00001.1, Sme2.5_02457.1_g00002.1, Sme2.5_02480.1_g00002.1, Sme2.5_02480.1_g00004.1, Sme2.5_02487.1_g00001.1,
Sme2.5_02494.1_g00006.1, Sme2.5_02498.1_g00004.1, Sme2.5_02519.1_g00003.1, Sme2.5_02521.1_g00004.1, Sme2.5_02524.1_g00006.1, Sme2.5_02533.1_g00003.1, Sme2.5_02533.1_g00004.1, Sme2.5_02542.1_g00004.1, Sme2.5_02542.1_g00006.1, Sme2.5_02550.1_g00004.1, Sme2.5_02558.1_g00002.1, Sme2.5_02565.1_g00004.1, Sme2.5_02567.1_g00007.1, Sme2.5_02577.1_g00008.1, Sme2.5_02580.1_g00005.1, Sme2.5_02581.1_g00001.1, Sme2.5_02594.1_g00004.1, Sme2.5_02600.1_g00005.1, Sme2.5_02603.1_g00002.1, Sme2.5_02618.1_g00004.1, Sme2.5_02625.1_g00001.1, Sme2.5_02642.1_g00007.1, Sme2.5_02664.1_g00004.1, Sme2.5_02666.1_g00004.1, Sme2.5_02679.1_g00002.1,
Sme2.5_02680.1_g00004.1, Sme2.5_02692.1_g00008.1, Sme2.5_02708.1_g00010.1, Sme2.5_02709.1_g00006.1, Sme2.5_02709.1_g00009.1, Sme2.5_02720.1_g00003.1, Sme2.5_02720.1_g00005.1, Sme2.5_02724.1_g00004.1, Sme2.5_02729.1_g00004.1, Sme2.5_02730.1_g00003.1, Sme2.5_02734.1_g00001.1, Sme2.5_02734.1_g00002.1, Sme2.5_02738.1_g00005.1, Sme2.5_02745.1_g00001.1, Sme2.5_02745.1_g00006.1, Sme2.5_02749.1_g00005.1, Sme2.5_02754.1_g00010.1, Sme2.5_02758.1_g00010.1, Sme2.5_02758.1_g00011.1, Sme2.5_02759.1_g00005.1, Sme2.5_02765.1_g00003.1, Sme2.5_02777.1_g00004.1, Sme2.5_02786.1_g00008.1, Sme2.5_02790.1_g00005.1, Sme2.5_02845.1_g00014.1,
Sme2.5_02850.1_g00002.1, Sme2.5_02851.1_g00003.1, Sme2.5_02855.1_g00001.1, Sme2.5_02858.1_g00004.1, Sme2.5_02868.1_g00002.1, Sme2.5_02876.1_g00008.1, Sme2.5_02884.1_g00004.1, Sme2.5_02888.1_g00001.1, Sme2.5_02898.1_g00006.1, Sme2.5_02906.1_g00001.1, Sme2.5_02921.1_g00002.1, Sme2.5_02926.1_g00003.1, Sme2.5_02933.1_g00002.1, Sme2.5_02946.1_g00003.1, Sme2.5_02948.1_g00007.1, Sme2.5_02960.1_g00007.1, Sme2.5_02962.1_g00001.1, Sme2.5_02966.1_g00006.1, Sme2.5_02969.1_g00004.1, Sme2.5_02969.1_g00005.1, Sme2.5_02979.1_g00003.1, Sme2.5_02980.1_g00006.1, Sme2.5_02985.1_g00003.1, Sme2.5_02990.1_g00002.1, Sme2.5_02995.1_g00001.1,
Sme2.5_03016.1_g00007.1, Sme2.5_03037.1_g00006.1, Sme2.5_03057.1_g00003.1, Sme2.5_03068.1_g00004.1, Sme2.5_03071.1_g00011.1, Sme2.5_03073.1_g00008.1, Sme2.5_03077.1_g00005.1, Sme2.5_03083.1_g00001.1, Sme2.5_03084.1_g00005.1, Sme2.5_03087.1_g00002.1, Sme2.5_03089.1_g00003.1, Sme2.5_03100.1_g00001.1, Sme2.5_03109.1_g00006.1, Sme2.5_03118.1_g00010.1, Sme2.5_03126.1_g00004.1, Sme2.5_03134.1_g00001.1, Sme2.5_03136.1_g00002.1, Sme2.5_03141.1_g00013.1, Sme2.5_03147.1_g00002.1, Sme2.5_03157.1_g00004.1, Sme2.5_03157.1_g00007.1, Sme2.5_03157.1_g00008.1, Sme2.5_03157.1_g00010.1, Sme2.5_03159.1_g00005.1, Sme2.5_03168.1_g00006.1,
Sme2.5_03178.1_g00002.1, Sme2.5_03184.1_g00001.1, Sme2.5_03187.1_g00004.1, Sme2.5_03199.1_g00001.1, Sme2.5_03209.1_g00003.1, Sme2.5_03215.1_g00002.1, Sme2.5_03222.1_g00001.1, Sme2.5_03222.1_g00002.1, Sme2.5_03229.1_g00003.1, Sme2.5_03229.1_g00007.1, Sme2.5_03249.1_g00006.1, Sme2.5_03253.1_g00004.1, Sme2.5_03265.1_g00004.1, Sme2.5_03277.1_g00005.1, Sme2.5_03280.1_g00001.1, Sme2.5_03304.1_g00001.1, Sme2.5_03304.1_g00002.1, Sme2.5_03351.1_g00003.1, Sme2.5_03353.1_g00002.1, Sme2.5_03355.1_g00007.1, Sme2.5_03358.1_g00006.1, Sme2.5_03359.1_g00004.1, Sme2.5_03362.1_g00003.1, Sme2.5_03362.1_g00004.1, Sme2.5_03377.1_g00003.1,
Sme2.5_03381.1_g00003.1, Sme2.5_03383.1_g00006.1, Sme2.5_03391.1_g00001.1, Sme2.5_03391.1_g00010.1, Sme2.5_03403.1_g00001.1, Sme2.5_03404.1_g00006.1, Sme2.5_03406.1_g00006.1, Sme2.5_03407.1_g00002.1, Sme2.5_03408.1_g00003.1, Sme2.5_03408.1_g00004.1, Sme2.5_03412.1_g00002.1, Sme2.5_03412.1_g00003.1, Sme2.5_03416.1_g00001.1, Sme2.5_03421.1_g00003.1, Sme2.5_03422.1_g00008.1, Sme2.5_03426.1_g00008.1, Sme2.5_03437.1_g00002.1, Sme2.5_03455.1_g00003.1, Sme2.5_03462.1_g00002.1, Sme2.5_03463.1_g00012.1, Sme2.5_03463.1_g00013.1, Sme2.5_03480.1_g00002.1, Sme2.5_03484.1_g00004.1, Sme2.5_03493.1_g00006.1, Sme2.5_03497.1_g00007.1
